A KEGG organism pathway
Organism: Drosophila yakuba (Eukaryotes > Animals > Insects > Diptera)
Projected from a reference pathway through KEGG orthologs, so not all of it need apply to this organism.

## Reaction sequence 1 (genes listed for only part of it)
(1) 4-Hydroxybenzoate + all-trans-Polyprenyl diphosphate => 4-Hydroxy-3-polyprenylbenzoate. all-trans-Polyprenyl diphosphate + 4-Hydroxybenzoate <=> 4-Hydroxy-3-polyprenylbenzoate + Diphosphate (R05000, EC 2.5.1.39). Catalysed by 4-hydroxybenzoate polyprenyltransferase: Dyak_GE24856.
(2) 4-Hydroxy-3-polyprenylbenzoate => 3,4-Dihydroxy-5-polyprenylbenzoate. 4-Hydroxy-3-polyprenylbenzoate + 2 Reduced [2Fe-2S] ferredoxin + Oxygen + 2 H+ <=> 3,4-Dihydroxy-5-polyprenylbenzoate + 2 Oxidized [2Fe-2S] ferredoxin + H2O (R08770, EC 1.14.15.45). Catalysed by 4-hydroxy-3-polyprenylbenzoate 5-hydroxylase / 2-methoxy-6-polyprenylphenol 4-hydroxylase: Dyak_GE18996.
(3) 3,4-Dihydroxy-5-polyprenylbenzoate => 3-Methoxy-4-hydroxy-5-polyprenylbenzoate. 3,4-Dihydroxy-5-polyprenylbenzoate + S-Adenosyl-L-methionine <=> 3-Methoxy-4-hydroxy-5-polyprenylbenzoate + S-Adenosyl-L-homocysteine (R08771, EC 2.1.1.114). Catalysed by polyprenyldihydroxybenzoate methyltransferase / 3-demethylubiquinol 3-O-methyltransferase: Dyak_GE13000.
(4) 3-Methoxy-4-hydroxy-5-polyprenylbenzoate => 2-Polyprenyl-6-methoxyphenol. 3-Methoxy-4-hydroxy-5-polyprenylbenzoate <=> 2-Polyprenyl-6-methoxyphenol + CO2 (R08772, EC 4.1.1.130). Catalysed by 4-hydroxy-3-methoxy-5-polyprenylbenzoate decarboxylase: Dyak_GE22150.
(5) 2-Polyprenyl-6-methoxyphenol => 2-Methoxy-6-all-trans-polyprenyl-1,4-benzoquinol. 2-Polyprenyl-6-methoxyphenol + 2 Reduced [2Fe-2S] ferredoxin + Oxygen + 2 H+ <=> 2-Methoxy-6-all-trans-polyprenyl-1,4-benzoquinol + 2 Oxidized [2Fe-2S] ferredoxin + H2O (R13426, EC 1.14.15.46). Catalysed by 4-hydroxy-3-polyprenylbenzoate 5-hydroxylase / 2-methoxy-6-polyprenylphenol 4-hydroxylase: Dyak_GE18996.
(6) 2-Methoxy-6-all-trans-polyprenyl-1,4-benzoquinol => 5-Methoxy-2-methyl-3-(all-trans-polyprenyl)benzene-1,4-diol. S-Adenosyl-L-methionine + 2-Methoxy-6-all-trans-polyprenyl-1,4-benzoquinol <=> S-Adenosyl-L-homocysteine + 5-Methoxy-2-methyl-3-(all-trans-polyprenyl)benzene-1,4-diol (R09737, EC 2.1.1.201). Catalysed by 2-methoxy-6-polyprenyl-1,4-benzoquinol methylase: Dyak_GE16170.
(7) 5-Methoxy-2-methyl-3-(all-trans-polyprenyl)benzene-1,4-diol <=> 2-Polyprenyl-3-methyl-6-methoxy-1,4-benzoquinone. Reaction R13456. No gene is listed for this step.
(8) 2-Polyprenyl-3-methyl-6-methoxy-1,4-benzoquinone => 2-Polyprenyl-3-methyl-5-hydroxy-6-methoxy-1,4-benzoquinone. 2-Polyprenyl-3-methyl-6-methoxy-1,4-benzoquinone + NADH + Oxygen <=> 2-Polyprenyl-3-methyl-5-hydroxy-6-methoxy-1,4-benzoquinone + NAD+ + H2O (R13408, EC 1.14.13.253). Catalysed by 3-demethoxyubiquinone 3-hydroxylase (NADH): Dyak_GE16772.
(9) 2-Polyprenyl-3-methyl-5-hydroxy-6-methoxy-1,4-benzoquinone <=> Ubiquinone. 2-Polyprenyl-3-methyl-5-hydroxy-6-methoxy-1,4-benzoquinone + S-Adenosyl-L-methionine <=> Ubiquinone + S-Adenosyl-L-homocysteine (R08781, EC 2.1.1.64). Catalysed by polyprenyldihydroxybenzoate methyltransferase / 3-demethylubiquinol 3-O-methyltransferase: Dyak_GE13000.

## Further reactions
  Phylloquinol => Vitamin K1 epoxide. Gla protein + Vitamin K1 epoxide + H2O <=> Gla protein precursor + Phylloquinol + CO2 + Oxygen (R05144, EC 4.1.1.90). Catalysed by vitamin K-dependent gamma-carboxylase: Dyak_GE20943.
  Vitamin K1 epoxide => Phylloquinone. Phylloquinone + Oxidized dithiothreitol + H2O <=> Vitamin K1 epoxide + Dithiothreitol (R03511, EC 1.17.4.4). Catalysed by vitamin-K-epoxide reductase (warfarin-sensitive): Dyak_GE11817.
  Menaquinol => 2,3-Epoxymenaquinone. 2,3-Epoxymenaquinone + Gla protein + H2O <=> Menaquinol + Gla protein precursor + CO2 + Oxygen (R09991, EC 4.1.1.90). Catalysed by vitamin K-dependent gamma-carboxylase: Dyak_GE20943.
  2,3-Epoxymenaquinone => Menaquinone. 2,3-Epoxymenaquinone + Dithiothreitol <=> Menaquinone + Oxidized dithiothreitol + H2O (R09992, EC 1.17.4.4). Catalysed by vitamin-K-epoxide reductase (warfarin-sensitive): Dyak_GE11817.
  L-Tyrosine => 3-(4-Hydroxyphenyl)pyruvate. L-Tyrosine + 2-Oxoglutarate <=> 3-(4-Hydroxyphenyl)pyruvate + L-Glutamate (R00734, EC 2.6.1.5). Catalysed by tyrosine aminotransferase: Dyak_GE17134.
  3-(4-Hydroxyphenyl)pyruvate => Homogentisate. 3-(4-Hydroxyphenyl)pyruvate + Oxygen <=> Homogentisate + CO2 (R02521, EC 1.13.11.27). Catalysed by 4-hydroxyphenylpyruvate dioxygenase: Dyak_GE22742, Dyak_GE27842.
  4-Coumarate => p-Coumaroyl-CoA. ATP + 4-Coumarate + CoA <=> AMP + Diphosphate + p-Coumaroyl-CoA (R01616, EC 6.2.1.12). Catalysed by 4-coumarate--CoA ligase: Dyak_GE13452, Dyak_GE13453, Dyak_GE16079, Dyak_GE23452.
  2-Hexaprenyl-3-methyl-5-hydroxy-6-methoxy-1,4-benzoquinone => Ubiquinone. 2-Hexaprenyl-3-methyl-5-hydroxy-6-methoxy-1,4-benzoquinone + S-Adenosyl-L-methionine <=> Ubiquinone-6 + S-Adenosyl-L-homocysteine (R02175, EC 2.1.1.64). Catalysed by polyprenyldihydroxybenzoate methyltransferase / 3-demethylubiquinol 3-O-methyltransferase: Dyak_GE13000.
  S-Adenosyl-L-methionine + 3-Demethylubiquinone-9 <=> S-Adenosyl-L-homocysteine + Ubiquinone-9 (R07235, EC 2.1.1.64). Catalysed by polyprenyldihydroxybenzoate methyltransferase / 3-demethylubiquinol 3-O-methyltransferase: Dyak_GE13000.
  2-Polyprenyl-6-methoxyphenol + Oxygen <=> 2-Polyprenyl-6-methoxy-1,4-benzoquinone + H2O (R08773, EC 1.14.13.-). Catalysed by 4-hydroxy-3-polyprenylbenzoate 5-hydroxylase / 2-methoxy-6-polyprenylphenol 4-hydroxylase: Dyak_GE18996.
  2-Polyprenyl-6-methoxy-1,4-benzoquinone + S-Adenosyl-L-methionine <=> 2-Polyprenyl-3-methyl-6-methoxy-1,4-benzoquinone + S-Adenosyl-L-homocysteine (R08774). Catalysed by 2-methoxy-6-polyprenyl-1,4-benzoquinol methylase: Dyak_GE16170.

Name of this pathway: Ubiquinone and other terpenoid-quinone biosynthesis - Drosophila yakuba
KEGG pathway dya00130
Class: Metabolism > Metabolism of cofactors and vitamins

Ubiquinone (UQ), also called coenzyme Q, and plastoquinone (PQ) are electron carriers in oxidative phosphorylation and photosynthesis, respectively. The quinoid nucleus of ubiquinone is derived from the shikimate pathway; 4-hydroxybenzoate is directly formed from chorismate in bacteria, while it can be formed from either chorismate or tyrosine in yeast. The following biosynthesis of terpenoid moiety involves reactions of prenylation, decarboxylation, and three hydroxylations alternating with three methylations. The order of these reactions are somewhat different between bacteria and yeast. Phylloquinone (vitamin K1), menaquinone (vitamin K2), and tocopherol (vitamin E) are fat-soluble vitamins. Phylloquinone is a compound present in all photosynthetic plants serving as a cofactor for photosystem I-mediated electron transport. Menaquinone is an obligatory component of the electron-transfer pathway in bacteria.

## Modules complete in this genome
  Ubiquinone biosynthesis, eukaryotes, 4-hydroxybenzoate + polyprenyl-PP => ubiquinone (M00128)
